Isopentenyl diphosphate biosynthesis via DXP pathway in Wenxinia marina DSM 24838

Class: Isoprenoid biosynthesis. Proteins placed by automatic annotation (unreviewed entries).

Sub-pathway: isopentenyl diphosphate from 1-deoxy-D-xylulose 5-phosphate
Step 1 of 6: 1-deoxy-D-xylulose-5-phosphate reductoisomerase (EC 1.1.1.267). Genes: dxr (Wenmar_03682, A0A0D0Q9M6)
  2-C-methyl-D-erythritol 4-phosphate + NADP(+) = 1-deoxy-D-xylulose 5-phosphate + NADPH + H(+) [RHEA:13717]
Step 3 of 6: 4-(cytidine 5'-diphospho)-2-C-methyl-D-erythritol kinase (EC 2.7.1.148). Genes: ispE (Wenmar_00239, A0A0D0NRK2)
  4-CDP-2-C-methyl-D-erythritol + ATP = 4-CDP-2-C-methyl-D-erythritol 2-phosphate + ADP + H(+) [RHEA:18437]
Step 4 of 6: 2-C-methyl-D-erythritol 2,4-cyclodiphosphate synthase (EC 4.6.1.12); 2-C-methyl-D-erythritol 4-phosphate cytidylyltransferase (EC 2.7.7.60). Genes: ispDF (Wenmar_03778, A0A0D0PZ46)
  4-CDP-2-C-methyl-D-erythritol 2-phosphate = 2-C-methyl-D-erythritol 2,4-cyclic diphosphate + CMP [RHEA:23864]
  2-C-methyl-D-erythritol 4-phosphate + CTP + H(+) = 4-CDP-2-C-methyl-D-erythritol + diphosphate [RHEA:13429]
Step 5 of 6: (E)-4-hydroxy-3-methylbut-2-enyl-diphosphate synthase (flavodoxin) (EC 1.17.7.3). Genes: ispG (Wenmar_02755, A0A0D0NJH8)
  (2E)-4-hydroxy-3-methylbut-2-enyl diphosphate + oxidized [flavodoxin] + H2O + 2 H(+) = 2-C-methyl-D-erythritol 2,4-cyclic diphosphate + reduced [flavodoxin] [RHEA:43604]
Step 6 of 6: 4-hydroxy-3-methylbut-2-enyl diphosphate reductase (EC 1.17.7.4). Genes: ispH (Wenmar_02241, A0A0D0PCQ4)
  dimethylallyl diphosphate + 2 oxidized [2Fe-2S]-[ferredoxin] + H2O = (2E)-4-hydroxy-3-methylbut-2-enyl diphosphate + 2 reduced [2Fe-2S]-[ferredoxin] + 2 H(+) [RHEA:24825]
  isopentenyl diphosphate + 2 oxidized [2Fe-2S]-[ferredoxin] + H2O = (2E)-4-hydroxy-3-methylbut-2-enyl diphosphate + 2 reduced [2Fe-2S]-[ferredoxin] + 2 H(+) [RHEA:24488]
